One subsystem of AGORA2 Lactobacillus sanfranciscensis TMW 1 2137, a genome-scale metabolic model of Lactobacillus sanfranciscensis TMW 1 2137, version 2.01: 14 reactions and 15 genes.
Reactions are grouped by the subsystem they have in other AGORA2 strains.

- Acetaldehyde + CoA + NAD+ ⇌ Acetyl-CoA + H+ + NADH in the cytoplasm. acetaldehyde dehydrogenase (acetylating) (EC 1.2.1.10), encoded by BGL37_RS01455.
- Acetyl-CoA + Carboxybiotin-carboxyl-carrier protein → Holocarboxylase (biotin covalent bound to Lys residue of apoC) + Malonyl-CoA in the cytoplasm. Acetyl-CoA:carbon-dioxide ligase (ADP-forming) (EC 6.4.1.2), encoded by BGL37_RS02590 and BGL37_RS02585.
- Acetyl-CoA + phosphate ⇌ Acetyl phosphate + CoA in the cytoplasm. phosphotransacetylase (EC 2.3.1.8), encoded by BGL37_RS05575.
- Acetate + ATP ⇌ Acetyl phosphate + ADP in the cytoplasm. acetate kinase (EC 2.7.2.1), encoded by BGL37_RS00455.
- (R)-Acetoin + NAD+ → Diacetyl + H+ + NADH in the cytoplasm. acetoin dehydrogenase (EC 1.1.1.5), encoded by BGL37_RS02420.
- D-Glyceraldehyde + H+ + NADH ⇌ Glycerol + NAD+ in the cytoplasm. alcohol dehydrogenase (glycerol) (EC 1.1.1.1), encoded by BGL37_RS06550 or BGL37_RS01455.
- 2 Ferricytochrome c + D-lactate → 2 Ferrocytochrome C + 2 H+ + Pyruvate in the cytoplasm. D-Lactate dehydrogenase irreversible (EC 1.1.2.4, 1.1.2.5), encoded by BGL37_RS03975 or BGL37_RS06720 or BGL37_RS06110.
- D-lactate + NAD+ ⇌ H+ + NADH + Pyruvate in the cytoplasm. D-Lactate Dehydrogenase (EC 1.1.1.28), encoded by BGL37_RS03975 or BGL37_RS06720 or BGL37_RS06110.
- H+ + O2 + phosphate + Pyruvate → Acetyl phosphate + CO2 + Hydrogen peroxide in the cytoplasm. pyruvate oxidase (EC 1.2.3.3), encoded by BGL37_RS06485.
- D-lactate + Ubiquinone-8 → Pyruvate + Ubiquinol-8 in the cytoplasm. D-lactate dehydrogenase (EC 1.1.2.4), encoded by BGL37_RS06720 or BGL37_RS03975 or BGL37_RS06110.
- 2 Ferricytochrome c + L-lactate → 2 Ferrocytochrome C + 2 H+ + Pyruvate in the cytoplasm. L-Lactate dehydrogenase, irreversible, encoded by BGL37_RS02220 or BGL37_RS01900 or BGL37_RS04245.
- L-lactate + Ubiquinone-8 → Pyruvate + Ubiquinol-8 in the cytoplasm. L-Lactate dehydrogenase (ubiquinone) (EC 1.1.2.3), encoded by BGL37_RS01900 or BGL37_RS04245 or BGL37_RS02220.
- L-lactate + Menaquinone 8 → Menaquinol 8 + Pyruvate in the cytoplasm. L-Lactate dehydrogenase (menaquinone) (EC 1.1.2.3), encoded by BGL37_RS01900 or BGL37_RS04245 or BGL37_RS02220.
- L-malate + NADP+ → CO2 + NADPH + Pyruvate in the cytoplasm. Malic Enzyme (NADP) (EC 1.1.1.40), encoded by BGL37_RS02230.

Genes: BGL37_RS01455, BGL37_RS02590, BGL37_RS02585, BGL37_RS00455, BGL37_RS02420, BGL37_RS06550, BGL37_RS03975, BGL37_RS06720, BGL37_RS06110, BGL37_RS02220, BGL37_RS01900, BGL37_RS04245, BGL37_RS02230, BGL37_RS05575, BGL37_RS06485

Subsystem: Pyruvate metabolism